EMBL GEMs Nitrosomonas ureae Nm10: genome-scale metabolic model of Nitrosomonas ureae Nm10
Built automatically with CarveMe from the RefSeq genome (Machado et al. 2018, PMID 30192979).

The model has 1287 reactions, 987 metabolites and 569 genes. Metabolites by compartment: cytosol 705, periplasm 158, extracellular space 124.
The model file names no subsystems; reactions are grouped by the subsystem or pathway that their identifiers have in BiGG, VMH, KEGG or MetaCyc, so a group may be only a fragment of its pathway.

Subsystems (reactions, genes):
- Exchange and demand reactions: 127, 0
- Cofactor and Prosthetic Group Biosynthesis: 119, 94
- Glycerophospholipid metabolism: 114, 16
- Cell Envelope Biosynthesis: 109, 35
- Transport, Inner Membrane: 78, 29
- Nucleotide Salvage Pathway: 72, 47
- Transport, Outer Membrane Porin: 53, 4
- Membrane Lipid Metabolism: 49, 16
- Alternate Carbon Metabolism: 38, 34
- Transport: 38, 27
- Inorganic Ion Transport and Metabolism: 29, 23
- Murein Recycling: 28, 22
- Transport, extracellular: 25, 13
- Transport, Outer Membrane: 24, 9
- Arginine and proline metabolism: 23, 21
- Purine and Pyrimidine Biosynthesis: 23, 22
- Glycolysis / Gluconeogenesis: 19, 26
- Tyrosine, Tryptophan, and Phenylalanine Metabolism: 19, 19
- Methionine Metabolism: 16, 15
- Valine, leucine, and isoleucine metabolism: 15, 10
- Threonine and Lysine Metabolism: 12, 13
- Histidine metabolism: 11, 12
- Oxidative Phosphorylation: 11, 17
- Murein Biosynthesis: 11, 7
- PHAs Metabolism: 10, 1
- Citric Acid Cycle: 10, 14
- Cysteine Metabolism: 10, 13
- Reactions with no subsystem: 9, 6
- Folate Metabolism: 9, 5
- Pyruvate metabolism: 8, 6
- Pentose phosphate pathway: 8, 6
- Glycine and Serine Metabolism: 7, 10
- Alanine and Aspartate Metabolism: 6, 6
- Nitrogen metabolism: 6, 4
- Lysine metabolism: 6, 3
- Methylglyoxal Metabolism: 5, 5
- Energy Metabolism: 5, 2
- Fatty Acid Metabolism: 5, 0
- Vitamins and Cofactor Biosynthesis: 5, 3
- Amino acids and related molecules: 5, 3
- Aromatic Compound degradation: 4, 1
- Fatty acid activation: 4, 2
- Glycine, serine, alanine, and threonine metabolism: 4, 3
- Anaplerotic Reactions: 4, 4
- Lipopolysaccharide Biosynthesis / Recycling: 4, 0
- Tyrosine metabolism: 3, 0
- TCA cycle: 3, 4
- Membrane bioenergetics: 3, 1
- Membrane Metabolism: 3, 2
- Central Metabolism: 3, 2
- Glutamate metabolism: 3, 2
- Glyoxylate and dicarboxylate metabolism: 3, 4
- 4 hydroxyphenylacetate catabolism: 2, 1
- Lipids: 2, 1
- Fatty Acid Degradation: 2, 2
- Purine synthesis: 2, 1
- Amino Acid Metabolism: 2, 3
- 1 2 Propanediol Catabolism: 2, 1
- Carbohydrates and related molecules: 2, 1
- Sulfur metabolism: 2, 1
- Respiratory chain: 2, 0
- Cellulose Metabolism: 2, 1
- cyanophycin metabolism: 2, 1
- Glycerolipid metabolism: 2, 2
- Riboflavin metabolism: 2, 2
- Putative Transporters: 2, 1
- Calvin cycle/Pentose phosphate pathway: 2, 1
- NAD Metabolism: 2, 2
- Biomass and maintenance functions: 2, 3
- Gluconeogenesis: 2, 2
- Respiration: 2, 2
- Pentose and glucuronate interconversions: 2, 0
- Aromatic Compounds Degradation, B Ketoadipate pathway: 1, 0
- Benzoate degradation: 1, 1
- Aminosugars metabolism: 1, 0
- Coenzymes and prosthetic groups: 1, 1
- Purine metabolism (De novo): 1, 2
- Stickland Reaction: 1, 1
- Redox Metabolism: 1, 2
- Purine metabolism: 1, 0
- beta-Alanine metabolism: 1, 0
- ROS Detoxification: 1, 1
- Pyrimidine metabolism: 1, 1
- Fructose and mannose metabolism: 1, 2
- Glutathione metabolism: 1, 1
- Hydrogen production: 1, 0
- Butanoate metabolism: 1, 2
- Channel-type facilitator: 1, 5
- Nucleotide Metabolism: 1, 1
- Polyprenyl Metabolism: 1, 1
- Inositol phosphate metabolism: 1, 0
- Wood Ljungadhl Pathway: 1, 0
- Other: 1, 0
- Carbon fixation: 1, 2
- Nucleotides: 1, 2
- Glycine, serine and threonine metabolism: 1, 1
- Cofactor and Prosthetic Group Metabolism: 1, 3
- Thiamine metabolism: 1, 0
- Tryptophan metabolism: 1, 1
- Aminosugar metabolism: 1, 1
- UREA CYCLE: 1, 3

Biomass reaction Biomass reaction: 0.000215957 10-Formyltetrahydrofolate + 0.497466 L-Alanine + 0.000215957 S-Adenosyl-L-methionine + 0.286451 L-Arginine + 0.233442 L-Asparagine + 0.233442 L-Aspartate + 52.4155 ATP + 0.00504062 Calcium + 0.00504062 Chloride + 0.000557809 Coenzyme A + 9.68419e-05 Co2+ + 0.129292 CTP + 0.000686609 Cu2+ + 0.0886878 L-Cysteine + 0.0253397 DATP + 0.0261638 DCTP + 0.0261638 DGTP + 0.0253397 DTTP + 0.000215957 Flavin adenine dinucleotide oxidized + 0.00650293 Fe2+ + 0.00756142 Fe3+ + 0.254849 L-Glutamine + 0.254849 L-Glutamate + 0.59329 Glycine + 0.208303 GTP + 47.0666 H2O + 0.0917461 L-Histidine + 0.281354 L-Isoleucine + 0.189029 Potassium + 0.436303 L-Leucine + 0.332324 L-Lysine + 0.148832 L-Methionine + 0.00840103 Magnesium + 0.000215957 5,10-Methylenetetrahydrofolate + 0.000669178 Mn2+ + 9.68419e-05 Menaquinol 8 + 0.00177318 Nicotinamide adenine dinucleotide + 0.000432883 Nicotinamide adenine dinucleotide phosphate + 0.179414 L-Phenylalanine + 0.214074 L-Proline + 0.000215957 Pyridoxal 5'-phosphate + 0.000215957 Riboflavin + 0.208977 L-Serine + 0.004201 Sulfate + 0.000215957 5,6,7,8-Tetrahydrofolate + 0.000215957 Thiamine diphosphate + 0.245675 L-Threonine + 0.0550478 L-Tryptophan + 0.133541 L-Tyrosine + 0.0968419 Undecaprenyl-diphospho-N-acetylmuramoyl-(N-acetylglucosamine)-L-ala-D-glu-meso-2,6-diaminopimeloyl-D-ala-D-ala + 0.139553 UTP + 0.409798 L-Valine + 0.000330231 Zinc => 52.2462 ADP + 52.2462 H+ + 52.242 Phosphate + 0.749462 Diphosphate